A KEGG organism pathway
Organism: Flagellimonas oceani (Prokaryotes > Bacteria > Bacteroidota > Flagellimonas)
The steps and any description are KEGG's general ones. This genome's genes are matched to them by orthology.

Reaction sequence 1:
1. Phosphatidate => CDP-diacylglycerol. CTP + Phosphatidate <=> Diphosphate + CDP-diacylglycerol (R01799, EC 2.7.7.41). Catalysed by phosphatidate cytidylyltransferase: GVT53_01435.
2. CDP-diacylglycerol => Phosphatidylserine. CDP-diacylglycerol + L-Serine <=> CMP + Phosphatidylserine (R01800, EC 2.7.8.8). Catalysed by CDP-diacylglycerol---serine O-phosphatidyltransferase: GVT53_11215.
3. Phosphatidylserine => Phosphatidylethanolamine. Phosphatidylserine <=> Phosphatidylethanolamine + CO2 (R02055, EC 4.1.1.65). Catalysed by phosphatidylserine decarboxylase: GVT53_01430.

Further reactions:
* sn-Glycero-3-phosphocholine => sn-Glycerol 3-phosphate + Choline. sn-Glycero-3-phosphocholine + H2O <=> Choline + sn-Glycerol 3-phosphate (R01030, EC 3.1.4.46). Catalysed by glycerophosphoryl diester phosphodiesterase: GVT53_05295, GVT53_15170.
* sn-Glycerol 3-phosphate <=> Glycerone phosphate. sn-Glycerol 3-phosphate + NAD+ <=> Glycerone phosphate + NADH + H+ (R00842, EC 1.1.1.94). Catalysed by glycerol-3-phosphate dehydrogenase (NAD(P)+): GVT53_16105.
* 1-Acyl-sn-glycerol 3-phosphate => Phosphatidate. Phosphatidate + CoA <=> 1-Acyl-sn-glycerol 3-phosphate + Acyl-CoA (R02241, EC 2.3.1.51). Catalysed by 1-acyl-sn-glycerol-3-phosphate acyltransferase: GVT53_17760, GVT53_18220.
* sn-Glycerol 3-phosphate <=> Glycerone phosphate. sn-Glycerol 3-phosphate + NADP+ <=> Glycerone phosphate + NADPH + H+ (R00844, EC 1.1.1.94). Catalysed by glycerol-3-phosphate dehydrogenase (NAD(P)+): GVT53_16105.
* sn-Glycerol 3-phosphate <=> Glycerone phosphate. sn-Glycerol 3-phosphate + FAD <=> Glycerone phosphate + FADH2 (R00848, EC 1.1.5.3). Catalysed by glycerol-3-phosphate dehydrogenase: GVT53_12470, GVT53_16120.
* sn-Glycero-3-phosphoethanolamine => Ethanolamine + sn-Glycerol 3-phosphate. sn-Glycero-3-phosphoethanolamine + H2O <=> Ethanolamine + sn-Glycerol 3-phosphate (R01470, EC 3.1.4.46). Catalysed by glycerophosphoryl diester phosphodiesterase: GVT53_05295, GVT53_15170.
* Phosphatidylglycerol => Cardiolipin. 2 Phosphatidylglycerol <=> Cardiolipin + Glycerol (R07390, EC 2.7.8.-). Catalysed by cardiolipin synthase A/B: GVT53_06080, GVT53_12440, cls (GVT53_14960).

This pathway is Glycerophospholipid metabolism - Flagellimonas oceani.
KEGG pathway mut00564
Class: Metabolism > Lipid metabolism

Modules complete in this genome:
* Phosphatidylethanolamine (PE) biosynthesis, PA => PS => PE (M00093)
